Glycolysis / Gluconeogenesis in Culex quinquefasciatus
Subsystem of Path2Models BMID000000141277, a genome-scale metabolic model of Culex quinquefasciatus. It holds 38 reactions and 36 genes.
The model assigns no subsystems; reactions are grouped by the KEGG pathway of their KEGG reaction, so a group may be only a fragment of its pathway. Arrows are two-way because the pipeline did not curate directions.

1. D-fructose-1,6-bisphosphate D-glyceraldehyde-3-phosphate-lyase (glycerone-phosphate-forming), EC 4.1.2.13
   D-fructofuranose 1,6-bisphosphate(4-) ⇌ D-glyceraldehyde 3-phosphate + glycerone phosphate  (intracellular)
   Genes: CpipJ_CPIJ009571

2. D-glyceraldehyde-3-phosphate:NAD+ oxidoreductase (phosphorylating), EC 1.2.1.12, 1.2.1.13, 1.2.1.59
   H(+) + NADH(2-) + 3-phosphonato-D-glyceroyl phosphate(4-) ⇌ D-glyceraldehyde 3-phosphate + NAD(+) + phosphate  (intracellular)
   Genes: CpipJ_CPIJ005597

3. D-glyceraldehyde-3-phosphate aldose-ketose-isomerase, EC 5.3.1.1
   glycerone phosphate ⇌ D-glyceraldehyde 3-phosphate  (intracellular)
   Genes: CpipJ_CPIJ002354

4. D-glyceraldehyde-3-phosphate:NADP+ oxidoreductase (phosphorylating), EC 1.2.1.13, 1.2.1.59
   H(+) + 3-phosphonato-D-glyceroyl phosphate(4-) + NADPH ⇌ NADP(+) + D-glyceraldehyde 3-phosphate + phosphate  (intracellular)
   Genes: CpipJ_CPIJ005597

5. Acetaldehyde:NADP+ oxidoreductase, EC 1.2.1.3, 1.2.1.4, 1.2.1.5
   H2O + NADP(+) + acetaldehyde ⇌ 2 H(+) + acetate + NADPH  (intracellular)
   Genes: CpipJ_CPIJ003432 or CpipJ_CPIJ007198 or CpipJ_CPIJ009438

6. Acetaldehyde:NAD+ oxidoreductase, EC 1.17.1.4, 1.2.1.18, 1.2.1.19, 1.2.1.21, 1.2.1.22, 1.2.1.24, 1.2.1.28, 1.2.1.3, 1.2.1.31, 1.2.1.32, 1.2.1.36, 1.2.1.39, 1.2.1.41, 1.2.1.46, 1.2.1.47, 1.2.1.48, 1.2.1.5, 1.2.1.69, 1.2.1.8, 1.5.1.12
   H2O + acetaldehyde + NAD(+) ⇌ 2 H(+) + NADH(2-) + acetate  (intracellular)
   Genes: CpipJ_CPIJ003432 or CpipJ_CPIJ007198 or CpipJ_CPIJ009438

7. Acetate:CoA ligase (AMP-forming), EC 6.2.1.1
   diphosphate(3-) + AMP + acetyl-CoA(4-) ⇌ CoA + acetate + ATP  (intracellular)
   Genes: CpipJ_CPIJ016639

8. Acetate:CoA ligase (ADP-forming), EC 6.2.1.13
   CoA + acetate + ATP ⇌ acetyl-CoA(4-) + ADP + phosphate  (intracellular)
   Genes: CpipJ_CPIJ016639

9. acetyl-CoA:enzyme N6-(dihydrolipoyl)lysine S-acetyltransferase, EC 2.3.1.12
   dihydrolipoylprotein + acetyl-CoA(4-) ⇌ CoA + [Dihydrolipoyllysine-residue acetyltransferase] S-acetyldihydrolipoyllysine  (intracellular)
   Genes: CpipJ_CPIJ016647

10. R03270, EC 1.2.4.1
   H(+) + [Dihydrolipoyllysine-residue acetyltransferase] S-acetyldihydrolipoyllysine + Thiamine diphosphate ⇌ 2-Hydroxyethyl-ThPP + Enzyme N6-(lipoyl)lysine  (intracellular)
   Genes: CpipJ_CPIJ001456 or CpipJ_CPIJ004390 or CpipJ_CPIJ016430

11. pyruvate:thiamin diphosphate acetaldehydetransferase (decarboxylating), EC 1.2.4.1, 2.2.1.6, 4.1.1.1
   H(+) + H(+) + pyruvate + Thiamine diphosphate ⇌ CO(2) + 2-Hydroxyethyl-ThPP  (intracellular)
   Genes: CpipJ_CPIJ001456 or CpipJ_CPIJ004390 or CpipJ_CPIJ016430

12. GTP:oxaloacetate carboxy-lyase (adding GTP;phosphoenolpyruvate-forming), EC 4.1.1.32
   H(+) + oxaloacetate + GTP ⇌ CO(2) + GDP(2-) + phosphoenolpyruvate  (intracellular)
   Genes: CpipJ_CPIJ010515 or CpipJ_CPIJ010516 or CpipJ_CPIJ010518

13. ITP:oxaloacetate carboxy-lyase (adding ITP; phosphoenolpyruvate-forming), EC 4.1.1.32, 4.1.1.49
   H(+) + CO(2) + phosphoenolpyruvate + IDP ⇌ ITP(3-) + oxaloacetate  (intracellular)
   Genes: CpipJ_CPIJ010515 or CpipJ_CPIJ010516 or CpipJ_CPIJ010518

14. ATP:oxaloacetate carboxy-lyase (transphosphorylating;phosphoenolpyruvate-forming), EC 4.1.1.49
   CO(2) + ADP + phosphoenolpyruvate ⇌ ATP + oxaloacetate  (intracellular)
   Genes: CpipJ_CPIJ010515 or CpipJ_CPIJ010516 or CpipJ_CPIJ010518

15. pyruvate:ferredoxin 2-oxidoreductase (CoA-acetylating), EC 1.2.7.-, 1.2.7.1
   H(+) + CO(2) + reduced ferredoxin + acetyl-CoA(4-) ⇌ CoA + oxidized ferredoxin + pyruvate  (intracellular)
   Genes: CpipJ_CPIJ001456 or CpipJ_CPIJ004390 or CpipJ_CPIJ016430 or CpipJ_CPIJ016647 or CpipJ_CPIJ019726

16. (S)-Lactate:NAD+ oxidoreductase, EC 1.1.1.27
   H(+) + NADH(2-) + pyruvate ⇌ (S)-lactate + NAD(+)  (intracellular)
   Genes: CpipJ_CPIJ014454 or CpipJ_CPIJ016131

17. ethanol:NAD+ oxidoreductase, EC 1.1.1.1, 1.1.1.6, 1.1.1.71, 1.1.1.78
   H(+) + NADH(2-) + acetaldehyde ⇌ ethanol + NAD(+)  (intracellular)
   Genes: CpipJ_CPIJ008783

18. Ethanol:NADP+ oxidoreductase, EC 1.1.1.1, 1.1.1.184, 1.1.1.191, 1.1.1.2, 1.1.1.21, 1.1.1.215, 1.1.1.263, 1.1.1.265, 1.1.1.283, 1.1.1.71, 1.1.1.72, 1.1.1.79, 1.1.1.91
   H(+) + NADPH + acetaldehyde ⇌ ethanol + NADP(+)  (intracellular)
   Genes: CpipJ_CPIJ008783

19. ethanol:cytochrome c oxidoreductase, EC 1.1.2.8
   2 H(+) + 2 ferrocytochrome c + acetaldehyde ⇌ 2 ferricytochrome c + ethanol  (intracellular)
   Genes: CpipJ_CPIJ008783

20. ethanol:cytochrome c oxidoreductase, EC 1.1.2.7
   2 H(+) + 2 a reduced cytochrome cL + acetaldehyde ⇌ ethanol + 2 Cytochrome cL  (intracellular)
   Genes: CpipJ_CPIJ008783

21. enzyme N6-(dihydrolipoyl)lysine:NAD+ oxidoreductase, EC 1.8.1.4
   H(+) + NADH(2-) + Enzyme N6-(lipoyl)lysine ⇌ dihydrolipoylprotein + NAD(+)  (intracellular)
   Genes: CpipJ_CPIJ019726 or CpipJ_CPIJ004049 or CpipJ_CPIJ007338

22. ATP:pyruvate 2-O-phosphotransferase, EC 2.7.1.40
   pyruvate + ATP ⇌ H(+) + ADP + phosphoenolpyruvate  (intracellular)
   Genes: CpipJ_CPIJ008289 or CpipJ_CPIJ003406 or CpipJ_CPIJ004571 or CpipJ_CPIJ014134

23. 2-phospho-D-glycerate hydro-lyase (phosphoenolpyruvate-forming), EC 4.2.1.11
   H2O + phosphoenolpyruvate ⇌ 2-phospho-D-glycerate  (intracellular)
   Genes: CpipJ_CPIJ000948

24. 2-Phospho-D-glycerate 2,3-phosphomutase, EC 5.4.2.1, 5.4.2.4
   3-phospho-D-glycerate ⇌ 2-phospho-D-glycerate  (intracellular)
   Genes: CpipJ_CPIJ013094 or CpipJ_CPIJ014577

25. ATP:D-fructose-6-phosphate 1-phosphotransferase, EC 2.7.1.11
   H(+) + D-fructofuranose 1,6-bisphosphate(4-) + ADP ⇌ ATP + beta-D-fructofuranose 6-phosphate(2-)  (intracellular)
   Genes: CpipJ_CPIJ008591 or CpipJ_CPIJ010409

26. D-Fructose-1,6-bisphosphate 1-phosphohydrolase, EC 3.1.3.11
   H2O + D-fructofuranose 1,6-bisphosphate(4-) ⇌ beta-D-fructofuranose 6-phosphate(2-) + phosphate  (intracellular)
   Genes: CpipJ_CPIJ010409 or CpipJ_CPIJ008591

27. alpha-D-Glucose 6-phosphate ketol-isomerase, EC 5.3.1.9
   beta-D-fructofuranose 6-phosphate(2-) ⇌ alpha-D-glucose 6-phosphate(2-)  (intracellular)
   Genes: CpipJ_CPIJ006486

28. alpha-D-Glucose 1-phosphate 1,6-phosphomutase, EC 5.4.2.10, 5.4.2.2, 5.4.2.5, 5.4.2.6, 5.4.2.8
   alpha-D-glucose 6-phosphate(2-) ⇌ alpha-D-glucose 1-phosphate(2-)  (intracellular)
   Genes: CpipJ_CPIJ005681 or CpipJ_CPIJ017045

29. alpha-D-Glucose 6-phosphate ketol-isomerase, EC 5.1.3.15, 5.3.1.9
   alpha-D-glucose 6-phosphate(2-) ⇌ beta-D-glucose 6-phosphate(2-)  (intracellular)
   Genes: CpipJ_CPIJ006486 or CpipJ_CPIJ001900

30. D-glucose-6-phosphate aldose-ketose-isomerase, EC 5.3.1.9
   beta-D-fructofuranose 6-phosphate(2-) ⇌ beta-D-glucose 6-phosphate(2-)  (intracellular)
   Genes: CpipJ_CPIJ006486

31. ATP:beta-D-glucose 6-phosphotransferase, EC 2.7.1.1, 2.7.1.2
   H(+) + beta-D-glucose 6-phosphate(2-) + ADP ⇌ beta-D-glucose + ATP  (intracellular)
   Genes: CpipJ_CPIJ008049

32. D-glucose 1-epimerase, EC 5.1.3.3
   beta-D-glucose ⇌ alpha-D-glucose  (intracellular)
   Genes: CpipJ_CPIJ001655

33. ATP:alpha-D-glucose 6-phosphotransferase, EC 2.7.1.1, 2.7.1.2
   H(+) + alpha-D-glucose 6-phosphate(2-) + ADP ⇌ ATP + alpha-D-glucose  (intracellular)
   Genes: CpipJ_CPIJ008049

34. alpha-D-Glucose 6-phosphate phosphohydrolase, EC 3.1.3.9
   H2O + alpha-D-glucose 6-phosphate(2-) ⇌ phosphate + alpha-D-glucose  (intracellular)
   Genes: CpipJ_CPIJ008049

35. Polyphosphate:D-glucose 6-phosphotransferase, EC 2.7.1.63
   an oligophosphate + alpha-D-glucose ⇌ an oligophosphate + alpha-D-glucose 6-phosphate(2-)  (intracellular)
   Genes: CpipJ_CPIJ008049

36. ADP:D-glucose 6-phosphotransferase, EC 2.7.1.147
   H(+) + AMP + alpha-D-glucose 6-phosphate(2-) ⇌ ADP + alpha-D-glucose  (intracellular)
   Genes: CpipJ_CPIJ008049

37. ADP:D-fructose-6-phosphate 1-phosphotransferase, EC 2.7.1.146
   H(+) + AMP + D-fructofuranose 1,6-bisphosphate(4-) ⇌ ADP + beta-D-fructofuranose 6-phosphate(2-)  (intracellular)
   Genes: CpipJ_CPIJ008591 or CpipJ_CPIJ010409

38. ATP:3-phospho-D-glycerate 1-phosphotransferase, EC 2.7.2.3
   3-phosphonato-D-glyceroyl phosphate(4-) + ADP ⇌ 3-phospho-D-glycerate + ATP  (intracellular)
   Genes: CpipJ_CPIJ009280